One subsystem of EMBL GEMs Nocardiopsis gilva YIM 90087, a genome-scale metabolic model of Nocardiopsis gilva YIM 90087: 9 reactions and 10 genes.
The model file names no subsystems; reactions are grouped by the subsystem or pathway that their identifiers have in BiGG, VMH, KEGG or MetaCyc, so a group may be only a fragment of its pathway.

1. Acetate kinase, EC 2.7.2.15
   Acetate + ATP ⇌ Acetyl phosphate + ADP  (cytosol)
   Genes: WP_017617555.1

2. Phosphotransacetylase, EC 2.3.1.8
   Acetyl-CoA + Phosphate ⇌ Acetyl phosphate + CoA  (cytosol)
   Genes: WP_017617554.1

3. Acetyl-CoA synthetase, EC 6.2.1.1
   Acetate + ATP + CoA → Acetyl-CoA + AMP + Diphosphate  (cytosol)
   Genes: WP_017619739.1 or WP_017621897.1

4. Alcohol dehydrogenase (ethanol), EC 1.1.1.71
   Ethanol + NAD+ ⇌ Acetaldehyde + H+ + NADH  (cytosol)
   Genes: WP_017617552.1 or WP_083920020.1

5. Aldose reductase (acetol)
   Acetol + H+ + NADPH → (S)-Propane-1,2-diol + NADP+  (cytosol)

6. D-Lactaldehyde NAD+ oxidoreductase (glutathione-formylating)
   Reduced glutathione + D-Lactaldehyde + NAD+ ⇌ H+ + (R)-S-Lactoylglutathione + NADH  (cytosol)
   Genes: WP_017617552.1

7. L LACD
   L-Lactate + 2 Ferricytochrome c → Pyruvate + 2 Ferrocytochrome c C42H53FeN8O6S2  (cytosol)
   Genes: WP_017616743.1

8. Pyruvate flavodoxin oxidoreductase, EC 1.2.7.-, 1.2.7.1
   CoA + H+ + Pyruvate + Flavodoxin (oxidized) - obsolete → Acetyl-CoA + CO2 + Flavodoxin (reduced) - obsolete  (cytosol)
   Genes: WP_033298981.1 and WP_033299316.1

9. Oxaloacetate decarboxylase, EC 4.1.1.3
   H+ + Oxaloacetate → CO2 + Pyruvate  (cytosol)
   Genes: WP_017619057.1

Genes: WP_017617555.1, WP_017619739.1, WP_017621897.1, WP_017617552.1, WP_083920020.1, WP_017616743.1, WP_017619057.1, WP_033298981.1, WP_033299316.1, WP_017617554.1

Subsystem: Pyruvate metabolism